L-histidine biosynthesis in Leptospira fletcheri

Class: Amino-acid biosynthesis. Proteins placed by automatic annotation (unreviewed entries).

Sub-pathway: L-histidine from 5-phospho-alpha-D-ribose 1-diphosphate
Step 1 of 9: ATP phosphoribosyltransferase (EC 2.4.2.17). Genes: hisG (EHO60_10365, A0A4R9GEG5)
  1-(5-phospho-beta-D-ribosyl)-ATP + diphosphate = 5-phospho-alpha-D-ribose 1-diphosphate + ATP [RHEA:18473]
Step 2 of 9: phosphoribosyl-ATP diphosphatase (EC 3.6.1.31). Genes: hisE (EHO60_15220, A0A4V3JCJ8)
  1-(5-phospho-beta-D-ribosyl)-ATP + H2O = 1-(5-phospho-beta-D-ribosyl)-5'-AMP + diphosphate + H(+) [RHEA:22828]
Step 3 of 9: phosphoribosyl-AMP cyclohydrolase (EC 3.5.4.19). Genes: EHO60_07205 (A0A4R9GI41)
  1-(5-phospho-beta-D-ribosyl)-5'-AMP + H2O = 1-(5-phospho-beta-D-ribosyl)-5-[(5-phospho-beta-D-ribosylamino)methylideneamino]imidazole-4-carboxamide [RHEA:20049]
Step 4 of 9: 1-(5-phosphoribosyl)-5-[(5-phosphoribosylamino)methylideneamino]imidazole-4-carboxamide isomerase (EC 5.3.1.16). Genes: hisA (EHO60_05640, A0A4R9GGE5)
  1-(5-phospho-beta-D-ribosyl)-5-[(5-phospho-beta-D-ribosylamino)methylideneamino]imidazole-4-carboxamide = 5-[(5-phospho-1-deoxy-D-ribulos-1-ylimino)methylamino]-1-(5-phospho-beta-D-ribosyl)imidazole-4-carboxamide [RHEA:15469]
Step 5 of 9: imidazole glycerol-phosphate synthase (EC 4.3.2.10). Genes: hisF (EHO60_01015, A0A4R9GLD6), hisF (EHO60_11405, A0A4V3JDH0)
  5-[(5-phospho-1-deoxy-D-ribulos-1-ylimino)methylamino]-1-(5-phospho-beta-D-ribosyl)imidazole-4-carboxamide + L-glutamine = D-erythro-1-(imidazol-4-yl)glycerol 3-phosphate + 5-amino-1-(5-phospho-beta-D-ribosyl)imidazole-4-carboxamide + L-glutamate + H(+) [RHEA:24793]
Step 5 of 9: imidazole glycerol-phosphate synthase (EC 4.3.2.10); glutaminase (EC 3.5.1.2). Genes: hisH (EHO60_11410, A0A4R9GF96), hisH (EHO60_05635, A0A4R9GIB6)
  5-[(5-phospho-1-deoxy-D-ribulos-1-ylimino)methylamino]-1-(5-phospho-beta-D-ribosyl)imidazole-4-carboxamide + L-glutamine = D-erythro-1-(imidazol-4-yl)glycerol 3-phosphate + 5-amino-1-(5-phospho-beta-D-ribosyl)imidazole-4-carboxamide + L-glutamate + H(+) [RHEA:24793]
  L-glutamine + H2O = L-glutamate + NH4(+) [RHEA:15889]
Step 6 of 9: imidazoleglycerol-phosphate dehydratase (EC 4.2.1.19). Genes: hisB (EHO60_05630, A0A4R9GGE9)
  D-erythro-1-(imidazol-4-yl)glycerol 3-phosphate = 3-(imidazol-4-yl)-2-oxopropyl phosphate + H2O [RHEA:11040]
Step 7 of 9: histidinol-phosphate transaminase (EC 2.6.1.9). Genes: hisC (EHO60_10670, A0A4R9GEH6)
  L-histidinol phosphate + 2-oxoglutarate = 3-(imidazol-4-yl)-2-oxopropyl phosphate + L-glutamate [RHEA:23744]
Step 9 of 9: histidinol dehydrogenase (EC 1.1.1.23). Genes: hisD (EHO60_01060, A0A4R9GJQ4)
  L-histidinol + 2 NAD(+) + H2O = L-histidine + 2 NADH + 3 H(+) [RHEA:20641]
